Pathway: Monobactam biosynthesis - Iamia majanohamensis
KEGG pathway ima00261
Organism: Iamia majanohamensis (Prokaryotes > Bacteria > Actinomycetota > Iamia)
Derived from the reference map by orthology, which does not show that the pathway is active here.
Class: Metabolism > Biosynthesis of other secondary metabolites

Monobactams are beta-lactam antibiotics containing a monocyclic beta-lactam nucleus, which is structurally different from penicillin and cephalosporin core structures with another fused ring. This diagram shows biosynthesis of nocardicin A, a naturally occurring monobactam, via the pentapeptide formed by condensation of L-4-hydroxyphenylglycine (L-pHPG), L-arginine and L-serine. Other naturally occurring monobactams are also shown but the biosynthetic pathway is not yet fully characterized. Sulfazecin and other 3-aminomonobactamic acid derivatives are derived from serine or threonine, and tabtoxinine-beta-lactam is a phytotoxin. Aztreonam, a synthetic monobactam originally isolated as SQ 26,180 from Chromobacterium violaceum, is the first clinically used monobactam.

## Reactions
* L-Aspartate => 4-Phospho-L-aspartate. ATP + L-Aspartate <=> ADP + 4-Phospho-L-aspartate (R00480, EC 2.7.2.4). Catalysed by aspartate kinase: PO878_01545.
* Sulfate => Adenylyl sulfate. ATP + Sulfate <=> Diphosphate + Adenylyl sulfate (R00529, EC 2.7.7.4). Catalysed by sulfate adenylyltransferase subunit 1: PO878_13355; sulfate adenylyltransferase subunit 2: cysD (PO878_13360).
* Pyruvate + L-Aspartate 4-semialdehyde => (2S,4S)-4-Hydroxy-2,3,4,5-tetrahydrodipicolinate. L-Aspartate 4-semialdehyde + Pyruvate <=> (2S,4S)-4-Hydroxy-2,3,4,5-tetrahydrodipicolinate + H2O (R10147, EC 4.3.3.7). Catalysed by 4-hydroxy-tetrahydrodipicolinate synthase: dapA (PO878_12870).
* (2S,4S)-4-Hydroxy-2,3,4,5-tetrahydrodipicolinate => 2,3,4,5-Tetrahydrodipicolinate. 2,3,4,5-Tetrahydrodipicolinate + NAD+ + H2O <=> (2S,4S)-4-Hydroxy-2,3,4,5-tetrahydrodipicolinate + NADH + H+ (R04198, EC 1.17.1.8). Catalysed by 4-hydroxy-tetrahydrodipicolinate reductase: dapB (PO878_12900).
* (2S,4S)-4-Hydroxy-2,3,4,5-tetrahydrodipicolinate => 2,3,4,5-Tetrahydrodipicolinate. 2,3,4,5-Tetrahydrodipicolinate + NADP+ + H2O <=> (2S,4S)-4-Hydroxy-2,3,4,5-tetrahydrodipicolinate + NADPH + H+ (R04199, EC 1.17.1.8). Catalysed by 4-hydroxy-tetrahydrodipicolinate reductase: dapB.

## Other genes on the map
* PO878_01555: aspartate-semialdehyde dehydrogenase [K00133; EC 1.2.1.11]
